fatty acid elongation -- saturated

Organism: Solanum tuberosum
Source: PotatoCyc_SGN Gramene table (computationally predicted pathway/genome database)

Steps:
1. a 2,3,4-saturated fatty acyl-[acp] + a malonyl-[acp] + H+ => a 3-oxoacyl-[acyl-carrier protein] + CO2 + a soluble [acyl-carrier protein] (EC 2.3.1.179, 2.3.1.41; 3-OXOACYL-ACP-SYNTH-RXN)
   enzyme: BETA-KETOACYL-ACP SYNTHASE I, encoded by SGNU277834, SGNU287726, SGNU270190, SGNU294822, SGNU270189
2. a 3-oxoacyl-[acyl-carrier protein] + NADPH + H+ => a (3R)-3-hydroxyacyl-[acyl-carrier protein] + NADP+ (EC 1.1.1.100; 3-OXOACYL-ACP-REDUCT-RXN)
   enzyme: BETA-KETOACYL-ACP REDUCTASE, encoded by SGNU270854
3. a (3R)-3-hydroxyacyl-[acyl-carrier protein] => a trans-2-enoyl-[acyl-carrier protein] + H2O (EC 4.2.1.59; 3-HYDROXYDECANOYL-ACP-DEHYDR-RXN)
   enzyme: BETA-HYDROXYACYL-ACP DEHYDRATASE, encoded by SGNU271460
4. a trans-2-enoyl-[acyl-carrier protein] + NADH + H+ => a 2,3,4-saturated fatty acyl-[acp] + NAD+ (EC 1.3.1.9; ENOYL-ACP-REDUCT-NADH-RXN)
   no enzyme is linked to this step in the database
5. NADPH + a trans-2-enoyl-[acyl-carrier protein] + H+ => a 2,3,4-saturated fatty acyl-[acp] + NADP+ (EC 1.3.1.10, 1.3.1.104, 1.3.1.39; ENOYL-ACP-REDUCT-NADPH-RXN)
   no enzyme is linked to this step in the database
   follows step 3

Genes (7): SGNU277834, SGNU287726, SGNU270190, SGNU294822, SGNU270189, SGNU270854, SGNU271460

Identifier: FASYN-ELONG-PWY
Pathway class: Fatty Acid Biosynthesis
Linked pathways: an acetoacetyl-[acp] -> fatty acid biosynthesis initiation (type II)
Evidence in the reference record: experimental

Summary (from the reference record of this pathway):
The existence of this pathway in Arabidopsis is supported by literature evidence. The computational assignments of enzymes and genes to the pathway remain to be validated. Condensing enzymes, KAS I and KAS II are responsible for the elongation steps from C4 to C16, and from C16 to C18, respectively.
